# Amino acid metabolism > biosynthesis > shikimate family > phenylalanine and tyrosine > arogenate dehydratase (ADT)

Organism: Lonicera japonica
Source: MapMan bin assignment (PLAZA 5.0)

Genes assigned to this bin (5):
Lj2C993G6, Lj1A221T48, Lj1C924T12, Lj2A267T59, Lj1A1231T40

Identifier: 4.1.5.2.4
Parent bin: Amino acid metabolism > biosynthesis > shikimate family > phenylalanine and tyrosine
